Protein processing in endoplasmic reticulum - Sphingomonas abietis
KEGG pathway sabi04141
Organism: Sphingomonas abietis (Prokaryotes > Bacteria > Alphaproteobacteria > Sphingomonas)
The steps and any description are KEGG's general ones. This genome's genes are matched to them by orthology.
Class: Genetic Information Processing > Folding, sorting and degradation

The endoplasmic reticulum (ER) is a subcellular organelle where proteins are folded with the help of lumenal chaperones. Newly synthesized peptides enter the ER via the sec61 pore and are glycosylated. Correctly folded proteins are packaged into transport vesicles that shuttle them to the Golgi complex. Misfolded proteins are retained within the ER lumen in complex with molecular chaperones. Proteins that are terminally misfolded bind to BiP and are directed toward degradation through the proteasome in a process called ER-associated degradation (ERAD). Accumulation of misfolded proteins in the ER causes ER stress and activates a signaling pathway called the unfolded protein response (UPR). In certain severe situations, however, the protective mechanisms activated by the UPR are not sufficient to restore normal ER function and cells die by apoptosis.

## Genes
- PBT88_14485: glycoside hydrolase family 47 protein [K01230; EC 3.2.1.113]
- PBT88_20775: CDC48 family AAA ATPase [K13525]
